MapMan bin: DNA damage response > nucleotide excision repair (NER) > multi-functional TFIIh complex > core module > subunit XPD
Species: Beta vulgaris
Database: MapMan bin assignment (PLAZA 5.0)
Identifier: 14.6.3.2.1
Parent bin: DNA damage response > nucleotide excision repair (NER) > multi-functional TFIIh complex > core module

Genes assigned to this bin (1):
- EL10Ac6g13926
